A KEGG organism pathway
Organism: Scophthalmus maximus (turbot) (Eukaryotes > Animals > Fishes > other Teleostei)
Derived from the reference map by orthology, which does not show that the pathway is active here.

Reaction sequence 1
Step 1: (6Z,9Z,12Z,15Z,18Z,21Z)-Tetracosahexaenoyl-CoA => (2E,6Z,9Z,12Z,15Z,18Z,21Z)-Tetracosaheptaenoyl-CoA. (6Z,9Z,12Z,15Z,18Z,21Z)-Tetracosahexaenoyl-CoA + Oxygen <=> (2E,6Z,9Z,12Z,15Z,18Z,21Z)-Tetracosaheptaenoyl-CoA + Hydrogen peroxide (R07934, EC 1.3.3.6). Catalysed by acyl-CoA oxidase: acox3 (118299610), acox1 (118313186).
Step 2: (2E,6Z,9Z,12Z,15Z,18Z,21Z)-Tetracosaheptaenoyl-CoA => (3R,6Z,9Z,12Z,15Z,18Z,21Z)-3-Hydroxytetracosahexaenoyl-CoA. (3R,6Z,9Z,12Z,15Z,18Z,21Z)-3-Hydroxytetracosahexaenoyl-CoA <=> (2E,6Z,9Z,12Z,15Z,18Z,21Z)-Tetracosaheptaenoyl-CoA + H2O (R07935, EC 4.2.1.119). Catalysed by (3R)-3-hydroxyacyl-CoA dehydrogenase / 3a,7a,12a-trihydroxy-5b-cholest-24-enoyl-CoA hydratase / enoyl-CoA hydratase 2: hsd17b4 (118313339).
Step 3: (3R,6Z,9Z,12Z,15Z,18Z,21Z)-3-Hydroxytetracosahexaenoyl-CoA => (6Z,9Z,12Z,15Z,18Z,21Z)-3-Oxotetracosahexaenoyl-CoA. (3R,6Z,9Z,12Z,15Z,18Z,21Z)-3-Hydroxytetracosahexaenoyl-CoA + NAD+ <=> (6Z,9Z,12Z,15Z,18Z,21Z)-3-Oxotetracosahexaenoyl-CoA + NADH + H+ (R07936, EC 1.1.1.-). Catalysed by (3R)-3-hydroxyacyl-CoA dehydrogenase / 3a,7a,12a-trihydroxy-5b-cholest-24-enoyl-CoA hydratase / enoyl-CoA hydratase 2: hsd17b4.
Step 4: (6Z,9Z,12Z,15Z,18Z,21Z)-3-Oxotetracosahexaenoyl-CoA => (4Z,7Z,10Z,13Z,16Z,19Z)-Docosahexaenoyl-CoA. (4Z,7Z,10Z,13Z,16Z,19Z)-Docosahexaenoyl-CoA + Acetyl-CoA <=> CoA + (6Z,9Z,12Z,15Z,18Z,21Z)-3-Oxotetracosahexaenoyl-CoA (R07937, EC 2.3.1.16, 2.3.1.176). Catalysed by acetyl-CoA acyltransferase 1: acaa1 (118312801); sterol carrier protein 2: scp2a (118311157).
Step 5: New starting compound: (6Z,9Z,12Z,15Z,18Z)-Tetracosapentaenoyl-CoA => (2E,6Z,9Z,12Z,15Z,18Z)-Tetracosahexaenoyl-CoA. (6Z,9Z,12Z,15Z,18Z)-Tetracosapentaenoyl-CoA + Oxygen <=> (2E,6Z,9Z,12Z,15Z,18Z)-Tetracosahexaenoyl-CoA + Hydrogen peroxide (R07950, EC 1.3.3.6). Catalysed by acyl-CoA oxidase: acox3, acox1.
Step 6: (2E,6Z,9Z,12Z,15Z,18Z)-Tetracosahexaenoyl-CoA => (3R,6Z,9Z,12Z,15Z,18Z)-3-Hydroxytetracosapentaenoyl-CoA. (3R,6Z,9Z,12Z,15Z,18Z)-3-Hydroxytetracosapentaenoyl-CoA <=> (2E,6Z,9Z,12Z,15Z,18Z)-Tetracosahexaenoyl-CoA + H2O (R07951, EC 4.2.1.119). Catalysed by (3R)-3-hydroxyacyl-CoA dehydrogenase / 3a,7a,12a-trihydroxy-5b-cholest-24-enoyl-CoA hydratase / enoyl-CoA hydratase 2: hsd17b4.
Step 7: (3R,6Z,9Z,12Z,15Z,18Z)-3-Hydroxytetracosapentaenoyl-CoA => (6Z,9Z,12Z,15Z,18Z)-3-Oxotetracosapentaenoyl-CoA. (3R,6Z,9Z,12Z,15Z,18Z)-3-Hydroxytetracosapentaenoyl-CoA + NAD+ <=> (6Z,9Z,12Z,15Z,18Z)-3-Oxotetracosapentaenoyl-CoA + NADH + H+ (R07952, EC 1.1.1.-). Catalysed by (3R)-3-hydroxyacyl-CoA dehydrogenase / 3a,7a,12a-trihydroxy-5b-cholest-24-enoyl-CoA hydratase / enoyl-CoA hydratase 2: hsd17b4.
Step 8: (6Z,9Z,12Z,15Z,18Z)-3-Oxotetracosapentaenoyl-CoA => (4Z,7Z,10Z,13Z,16Z)-Docosapentaenoyl-CoA. (4Z,7Z,10Z,13Z,16Z)-Docosapentaenoyl-CoA + Acetyl-CoA <=> CoA + (6Z,9Z,12Z,15Z,18Z)-3-Oxotetracosapentaenoyl-CoA (R07953, EC 2.3.1.16, 2.3.1.176). Catalysed by acetyl-CoA acyltransferase 1: acaa1; sterol carrier protein 2: scp2a.

Further reactions
- (4Z,7Z,10Z,13Z,16Z,19Z)-Docosahexaenoyl-CoA => (4Z,7Z,10Z,13Z,16Z,19Z)-Docosahexaenoic acid. (4Z,7Z,10Z,13Z,16Z,19Z)-Docosahexaenoyl-CoA + H2O <=> CoA + (4Z,7Z,10Z,13Z,16Z,19Z)-Docosahexaenoic acid (R08180, EC 3.1.2.2). Catalysed by acyl-coenzyme A thioesterase 1/2/4: 118287404, acot20 (118290526), 118311017, 118311018, 118315551.
- Palmitoyl-CoA => Hexadecanoic acid. Palmitoyl-CoA + H2O <=> CoA + Hexadecanoic acid (R01274, EC 3.1.2.2). Catalysed by acyl-coenzyme A thioesterase 1/2/4: 118287404, acot20, 118311017, 118311018, 118315551; acyl-coenzyme A thioesterase 7: acot7 (118316548).
- Palmitoyl-CoA => 3-Oxostearoyl-CoA + CO2 + CoA. Malonyl-CoA + Palmitoyl-CoA <=> 3-Oxostearoyl-CoA + CoA + CO2 (R07758, EC 2.3.1.199). Catalysed by elongation of very long chain fatty acids protein 6: 118283998, 118287808, elovl6 (118319796).
- 3-Oxostearoyl-CoA + NADPH + H+ => NADP+ + 3-Hydroxyoctadecanoyl-CoA. 3-Oxostearoyl-CoA + NADPH + H+ <=> 3-Hydroxyoctadecanoyl-CoA + NADP+ (R07759, EC 1.1.1.330). Catalysed by 17beta-estradiol 17-dehydrogenase / very-long-chain 3-oxoacyl-CoA reductase: hsd20b2 (118300468), hsd17b12b (118302411), hsd17b12a (118315787).
- 3-Hydroxyoctadecanoyl-CoA => (2E)-Octadecenoyl-CoA. 3-Hydroxyoctadecanoyl-CoA <=> (2E)-Octadecenoyl-CoA + H2O (R07760, EC 4.2.1.134). Catalysed by very-long-chain (3R)-3-hydroxyacyl-CoA dehydratase: hacd2 (118282948), hacd1 (118291408), hacd4 (118299223), 118302851, hacd3 (118315478).
- NADPH + H+ + (2E)-Octadecenoyl-CoA => Stearoyl-CoA. (2E)-Octadecenoyl-CoA + NADPH + H+ <=> Stearoyl-CoA + NADP+ (R07761, EC 1.3.1.93). Catalysed by very-long-chain enoyl-CoA reductase: 118289527, tecrl2a (118291100), tecrb (118311925).
- Stearoyl-CoA => Oleoyl-CoA. Stearoyl-CoA + 2 Ferrocytochrome b5 + Oxygen + 2 H+ <=> Oleoyl-CoA + 2 Ferricytochrome b5 + 2 H2O (R02222, EC 1.14.19.1). Catalysed by stearoyl-CoA desaturase (Delta-9 desaturase): scdb (118283534), scd (118287538).
- Oleoyl-CoA => (9Z)-Octadecenoic acid. Oleoyl-CoA + H2O <=> CoA + (9Z)-Octadecenoic acid (R08176, EC 3.1.2.2). Catalysed by acyl-coenzyme A thioesterase 1/2/4: 118287404, acot20, 118311017, 118311018, 118315551; acyl-coenzyme A thioesterase 7: acot7.
- Linoleoyl-CoA => gamma-Linolenoyl-CoA. Linoleoyl-CoA + 2 Ferrocytochrome b5 + Oxygen + 2 H+ <=> gamma-Linolenoyl-CoA + 2 Ferricytochrome b5 + 2 H2O (R03814, EC 1.14.19.3). Catalysed by acyl-CoA 6-desaturase (Delta-6 desaturase): 118314794, fads2 (118314795).
- gamma-Linolenoyl-CoA => (6Z,9Z,12Z)-Octadecatrienoic acid. gamma-Linolenoyl-CoA + H2O <=> CoA + (6Z,9Z,12Z)-Octadecatrienoic acid (R08181, EC 3.1.2.2). Catalysed by acyl-coenzyme A thioesterase 1/2/4: 118287404, acot20, 118311017, 118311018, 118315551; acyl-coenzyme A thioesterase 7: acot7.
- Linoleoyl-CoA => Linoleate. Linoleoyl-CoA + H2O <=> CoA + Linoleate (R08177, EC 3.1.2.2). Catalysed by acyl-coenzyme A thioesterase 1/2/4: 118287404, acot20, 118311017, 118311018, 118315551; acyl-coenzyme A thioesterase 7: acot7.
- (9Z,12Z,15Z)-Octadecatrienoyl-CoA => (6Z,9Z,12Z,15Z)-Octadecatetraenoyl-CoA. (9Z,12Z,15Z)-Octadecatrienoyl-CoA + 2 Ferrocytochrome b5 + Oxygen + 2 H+ <=> (6Z,9Z,12Z,15Z)-Octadecatetraenoyl-CoA + 2 Ferricytochrome b5 + 2 H2O (R07933, EC 1.14.19.3). Catalysed by acyl-CoA 6-desaturase (Delta-6 desaturase): 118314794, fads2.
- (9Z,12Z,15Z)-Octadecatrienoyl-CoA => (9Z,12Z,15Z)-Octadecatrienoic acid. (9Z,12Z,15Z)-Octadecatrienoyl-CoA + H2O <=> CoA + (9Z,12Z,15Z)-Octadecatrienoic acid (R08178, EC 3.1.2.2). Catalysed by acyl-coenzyme A thioesterase 1/2/4: 118287404, acot20, 118311017, 118311018, 118315551; acyl-coenzyme A thioesterase 7: acot7.
- Oleoyl-CoA => (6Z,9Z)-Octadecadienoyl-CoA. Oleoyl-CoA + 2 Ferrocytochrome b5 + Oxygen + 2 H+ <=> (6Z,9Z)-Octadecadienoyl-CoA + 2 Ferricytochrome b5 + 2 H2O (R12167, EC 1.14.19.3). Catalysed by acyl-CoA 6-desaturase (Delta-6 desaturase): 118314794, fads2.
- Stearoyl-CoA => Octadecanoic acid. Stearoyl-CoA + H2O <=> CoA + Octadecanoic acid (R08174, EC 3.1.2.2). Catalysed by acyl-coenzyme A thioesterase 1/2/4: 118287404, acot20, 118311017, 118311018, 118315551; acyl-coenzyme A thioesterase 7: acot7.
- Eicosanoyl-CoA => Icosanoic acid. Eicosanoyl-CoA + H2O <=> CoA + Icosanoic acid (R08175, EC 3.1.2.2). Catalysed by acyl-coenzyme A thioesterase 1/2/4: 118287404, acot20, 118311017, 118311018, 118315551.
- (9Z,12Z,15Z,18Z,21Z)-Tetracosapentaenoyl-CoA => (6Z,9Z,12Z,15Z,18Z,21Z)-Tetracosahexaenoyl-CoA. (9Z,12Z,15Z,18Z,21Z)-Tetracosapentaenoyl-CoA + 2 Ferrocytochrome b5 + Oxygen + 2 H+ <=> (6Z,9Z,12Z,15Z,18Z,21Z)-Tetracosahexaenoyl-CoA + 2 Ferricytochrome b5 + 2 H2O (R11110, EC 1.14.19.3). Catalysed by acyl-CoA 6-desaturase (Delta-6 desaturase): 118314794, fads2.
- (9Z,12Z,15Z,18Z)-Tetracosatetraenoyl-CoA => (6Z,9Z,12Z,15Z,18Z)-Tetracosapentaenoyl-CoA. (9Z,12Z,15Z,18Z)-Tetracosatetraenoyl-CoA + 2 Ferrocytochrome b5 + Oxygen + 2 H+ <=> (6Z,9Z,12Z,15Z,18Z)-Tetracosapentaenoyl-CoA + 2 Ferricytochrome b5 + 2 H2O (R11111, EC 1.14.19.3). Catalysed by acyl-CoA 6-desaturase (Delta-6 desaturase): 118314794, fads2.
- Icosenoyl-CoA => (8Z,11Z)-Icosadienoyl-CoA. Icosenoyl-CoA + 2 Ferrocytochrome b5 + Oxygen + 2 H+ <=> (8Z,11Z)-Icosadienoyl-CoA + 2 Ferricytochrome b5 + 2 H2O (R12168, EC 1.14.19.3). Catalysed by acyl-CoA 6-desaturase (Delta-6 desaturase): 118314794, fads2.
- (11Z,14Z,17Z)-Icosatrienoyl-CoA => (8Z,11Z,14Z,17Z)-Icosatetraenoyl-CoA. (11Z,14Z,17Z)-Icosatrienoyl-CoA + 2 Ferrocytochrome b5 + Oxygen + 2 H+ <=> (8Z,11Z,14Z,17Z)-Icosatetraenoyl-CoA + 2 Ferricytochrome b5 + 2 H2O (R12170, EC 1.14.19.3). Catalysed by acyl-CoA 6-desaturase (Delta-6 desaturase): 118314794, fads2.
- (5Z,8Z,11Z,14Z,17Z)-Icosapentaenoyl-CoA => (5Z,8Z,11Z,14Z,17Z)-Icosapentaenoic acid. (5Z,8Z,11Z,14Z,17Z)-Icosapentaenoyl-CoA + H2O <=> CoA + (5Z,8Z,11Z,14Z,17Z)-Icosapentaenoic acid (R08179, EC 3.1.2.2). Catalysed by acyl-coenzyme A thioesterase 1/2/4: 118287404, acot20, 118311017, 118311018, 118315551.
- (11Z,14Z)-Icosadienoyl-CoA => 8,11,14-Eicosatrienoyl-CoA. (11Z,14Z)-Icosadienoyl-CoA + 2 Ferrocytochrome b5 + Oxygen + 2 H+ <=> 8,11,14-Eicosatrienoyl-CoA + 2 Ferricytochrome b5 + 2 H2O (R12171, EC 1.14.19.3). Catalysed by acyl-CoA 6-desaturase (Delta-6 desaturase): 118314794, fads2.
- 8,11,14-Eicosatrienoyl-CoA => Dihomo-gamma-linolenate. 8,11,14-Eicosatrienoyl-CoA + H2O <=> CoA + Dihomo-gamma-linolenate (R08182, EC 3.1.2.2). Catalysed by acyl-coenzyme A thioesterase 1/2/4: 118287404, acot20, 118311017, 118311018, 118315551.
- Arachidonyl-CoA => Arachidonate. Arachidonyl-CoA + H2O <=> CoA + Arachidonate (R08183, EC 3.1.2.2). Catalysed by acyl-coenzyme A thioesterase 1/2/4: 118287404, acot20, 118311017, 118311018, 118315551.
- Palmitoyl-CoA => Sapienoyl-CoA. Palmitoyl-CoA + 2 Ferrocytochrome b5 + Oxygen + 2 H+ <=> Sapienoyl-CoA + 2 Ferricytochrome b5 + 2 H2O (R12172, EC 1.14.19.3). Catalysed by acyl-CoA 6-desaturase (Delta-6 desaturase): 118314794, fads2.
- Palmitoyl-CoA => Palmitoleoyl-CoA. Palmitoyl-CoA + 2 Ferrocytochrome b5 + Oxygen + 2 H+ <=> Palmitoleoyl-CoA + 2 Ferricytochrome b5 + 2 H2O (R12173, EC 1.14.19.1). Catalysed by stearoyl-CoA desaturase (Delta-9 desaturase): scdb, scd.

Other genes on the map
- 118309812: bile acid-CoA:amino acid N-acyltransferase [K00659; EC 2.3.1.65, 3.1.2.27, 3.1.2.2]
- elovl5 (118283261): elongation of very long chain fatty acids protein 5 [K10244; EC 2.3.1.199]
- elovl1a (118311146): elongation of very long chain fatty acids protein 1a [K10247; EC 2.3.1.199]
- elovl1b (118317913): elongation of very long chain fatty acids protein 1b [K10247; EC 2.3.1.199]
- elovl4b (118290589): elongation of very long chain fatty acids protein 4b [K10249; EC 2.3.1.199]
- elovl8a (118311565): ELOVL fatty acid elongase 8a [K10249; EC 2.3.1.199]
- elovl4a (118314073): elongation of very long chain fatty acids protein 4a [K10249; EC 2.3.1.199]
- elovl8b (118318790): ELOVL fatty acid elongase 8b [K10249; EC 2.3.1.199]
- elovl7a (118314385): elongation of very long chain fatty acids protein 7a [K10250; EC 2.3.1.199]

Name of this pathway: Biosynthesis of unsaturated fatty acids - Scophthalmus maximus (turbot)
KEGG pathway smau01040
Class: Metabolism > Lipid metabolism

Modules complete in this genome
- Fatty acid elongation in endoplasmic reticulum (M00415)
- beta-Oxidation, peroxisome, VLCFA (M00861)
